# Solute transport > carrier-mediated transport > ZIP family > metal cation transporter (ZIP)

Organism: Setaria viridis
Source: MapMan bin assignment (PLAZA 5.0)

Genes assigned to this bin (13):
LOC117839814, LOC117847351, LOC117847352, LOC117855641, LOC117864054, LOC117853753, LOC117865373, LOC117846854, LOC117862011, LOC117840352, LOC117865438, LOC117836778, LOC117842693

Identifier: 24.2.11.1
Parent bin: Solute transport > carrier-mediated transport > ZIP family
